Pathway: Protein export - Streptomyces longhuiensis
KEGG pathway slon03060
Organism: Streptomyces longhuiensis (Prokaryotes > Bacteria > Actinomycetota > Streptomyces)
Projected from a reference pathway through KEGG orthologs, so not all of it need apply to this organism.
Class: Genetic Information Processing > Folding, sorting and degradation

Genes
* LGI35_14570: ArsA family ATPase [K01551; EC 7.3.2.7, 7.3.-.-]
* ffs (LGI35_22480): signal recognition particle 4.5S RNA [K01983]
* secA (LGI35_19435): preprotein translocase subunit SecA [K03070; EC 7.4.2.8]
* secA (LGI35_31050): preprotein translocase subunit SecA [K03070; EC 7.4.2.8]
* secD (LGI35_10710): preprotein translocase subunit SecD [K03072]
* secE (LGI35_26295): preprotein translocase subunit SecE [K03073]
* secF (LGI35_10705): preprotein translocase subunit SecF [K03074]
* secG (LGI35_13355): preprotein translocase subunit SecG [K03075]
* secY (LGI35_26510): preprotein translocase subunit SecY [K03076]
* lepB (LGI35_30780): signal peptidase I [K03100; EC 3.4.21.89]
* lepB (LGI35_30785): signal peptidase I [K03100; EC 3.4.21.89]
* lepB (LGI35_30790): signal peptidase I [K03100; EC 3.4.21.89]
* lepB (LGI35_30795): signal peptidase I [K03100; EC 3.4.21.89]
* lspA (LGI35_14270): signal peptidase II [K03101; EC 3.4.23.36]
* ffh (LGI35_30690): signal recognition particle protein [K03106; EC 3.6.5.4]
* ftsY (LGI35_30660): fused signal recognition particle receptor [K03110]
* tatA (LGI35_11345): sec-independent protein translocase protein TatA [K03116]
* tatA (LGI35_34520): sec-independent protein translocase protein TatA [K03116]
* tatC (LGI35_11340): sec-independent protein translocase protein TatC [K03118]
* yajC (LGI35_10715): preprotein translocase subunit YajC [K03210]
* LGI35_18665: YidC/Oxa1 family membrane protein insertase [K03217]
* secD (LGI35_36560): SecD/SecF fusion protein [K12257]
